L-tryptophan biosynthesis in Roseovarius atlanticus

Class: Amino-acid biosynthesis. Proteins placed by automatic annotation (unreviewed entries).

Sub-pathway: L-tryptophan from chorismate
Step 1 of 5: anthranilate synthase (EC 4.1.3.27). Genes: trpE (XM53_12620, A0A0T5NT14)
  chorismate + L-glutamine = anthranilate + pyruvate + L-glutamate + H(+) [RHEA:21732]
Step 2 of 5: anthranilate phosphoribosyltransferase (EC 2.4.2.18). Genes: trpD (XM53_12640, A0A0T5NT26)
  N-(5-phospho-beta-D-ribosyl)anthranilate + diphosphate = 5-phospho-alpha-D-ribose 1-diphosphate + anthranilate [RHEA:11768]
Step 3 of 5: phosphoribosylanthranilate isomerase (EC 5.3.1.24). Genes: trpF (XM53_08255, A0A0T5NW17)
  N-(5-phospho-beta-D-ribosyl)anthranilate = 1-(2-carboxyphenylamino)-1-deoxy-D-ribulose 5-phosphate [RHEA:21540]
Step 4 of 5: indole-3-glycerol-phosphate synthase (EC 4.1.1.48). Genes: trpC (XM53_12645, A0A0T5NTE5)
  1-(2-carboxyphenylamino)-1-deoxy-D-ribulose 5-phosphate + H(+) = (1S,2R)-1-C-(indol-3-yl)glycerol 3-phosphate + CO2 + H2O [RHEA:23476]
Step 5 of 5: tryptophan synthase (EC 4.2.1.20). Genes: trpB (XM53_08240, A0A0T5NWN3), trpA (XM53_08185, A0A0T5NWY2)
  (1S,2R)-1-C-(indol-3-yl)glycerol 3-phosphate + L-serine = D-glyceraldehyde 3-phosphate + L-tryptophan + H2O [RHEA:10532]
